MapMan bin: Protein translocation > chloroplast > inner envelope TIC translocation system > redox regulon complex
Species: Lupinus albus
Database: MapMan bin assignment (PLAZA 5.0)
Identifier: 23.1.3.5
Parent bin: Protein translocation > chloroplast > inner envelope TIC translocation system
Child terms with annotated genes: Protein translocation > chloroplast > inner envelope TIC translocation system > redox regulon complex > component Tic32 (3); Protein translocation > chloroplast > inner envelope TIC translocation system > redox regulon complex > component Tic55 (1); Protein translocation > chloroplast > inner envelope TIC translocation system > redox regulon complex > component Tic62 (1)

Protein translocation > chloroplast > inner envelope TIC translocation system > redox regulon complex > component Tic32 (3):
- Lalb_Chr06g0161241
- Lalb_Chr02g0141161
- Lalb_Chr05g0224691

Protein translocation > chloroplast > inner envelope TIC translocation system > redox regulon complex > component Tic55 (1):
- Lalb_Chr08g0244481

Protein translocation > chloroplast > inner envelope TIC translocation system > redox regulon complex > component Tic62 (1):
Lalb_Chr03g0025851
